Pathway: Drug metabolism - other enzymes - Chaetura pelagica (chimney swift)
KEGG pathway cpea00983
Organism: Chaetura pelagica (chimney swift) (Eukaryotes > Animals > Birds > other Neoaves)
The steps and any description are KEGG's general ones. This genome's genes are matched to them by orthology.
Class: Metabolism > Xenobiotics biodegradation and metabolism

## Reactions
- Capecitabine (JAN/USP/INN) => 5'-Deoxy-5-fluorocytidine. Capecitabine + H2O <=> 5'-Deoxy-5-fluorocytidine + 1-Pentanol + CO2 (R08220, EC 3.1.1.1). Catalysed by carboxylesterase 1: CES4A (104396338); carboxylesterase 2: 104396339.
- 5'-Deoxy-5-fluorocytidine => Doxifluridine (JP19/INN). 5'-Deoxy-5-fluorocytidine + H2O <=> 5'-Deoxy-5-fluorouridine + Ammonia (R08221, EC 3.5.4.5). Catalysed by cytidine deaminase: CDA (104395512).
- Fluorouracil (JP19/USP/INN) => 5,6-Dihydro-5-fluorouracil. 5-FU + NADPH + H+ <=> 5,6-Dihydro-5-fluorouracil + NADP+ (R08226, EC 1.3.1.2). Catalysed by dihydropyrimidine dehydrogenase (NADP+): DPYD (104396872).
- 5,6-Dihydro-5-fluorouracil => alpha-Fluoro-beta-ureidopropionic acid. 5,6-Dihydro-5-fluorouracil + H2O <=> alpha-Fluoro-beta-ureidopropionic acid (R08227, EC 3.5.2.2). Catalysed by dihydropyrimidinase: DPYS (104396612).
- alpha-Fluoro-beta-ureidopropionic acid => alpha-Fluoro-beta-alanine. alpha-Fluoro-beta-ureidopropionic acid + H2O <=> alpha-Fluoro-beta-alanine + CO2 + Ammonia (R08228, EC 3.5.1.6). Catalysed by beta-ureidopropionase: UPB1 (104395124).
- Fluorouracil (JP19/USP/INN) <=> 5-Fluorouridine. 5-FU + alpha-D-Ribose 1-phosphate <=> 5-Fluorouridine + Orthophosphate (R08229, EC 2.4.2.3). Catalysed by uridine phosphorylase: UPP2 (104391748), UPP1 (104398263).
- 5-Fluorouridine => 5-Fluorouridine monophosphate. 5-Fluorouridine + ATP <=> 5-Fluorouridine monophosphate + ADP (R08232, EC 2.7.1.48). Catalysed by uridine kinase: UCKL1 (104389582), UCK1 (104389923), 104392378, UCK2 (104392908).
- 5-Fluorouridine monophosphate => 5-Fluorouridine diphosphate. ATP + 5-Fluorouridine monophosphate <=> ADP + 5-Fluorouridine diphosphate (R11891, EC 2.7.4.14). Catalysed by UMP-CMP kinase: CMPK1 (104394436).
- 5-Fluorouridine diphosphate => 5-Fluorodeoxyuridine diphosphate. 5-Fluorodeoxyuridine diphosphate + Thioredoxin disulfide + H2O <=> 5-Fluorouridine diphosphate + Thioredoxin (R11893, EC 1.17.4.1). Catalysed by ribonucleoside-diphosphate reductase subunit M1: RRM1 (104398224); ribonucleoside-diphosphate reductase subunit M2: RRM2 (104390064), RRM2B (104396603).
- 5-Fluorodeoxyuridine diphosphate => 5-Fluorodeoxyuridine triphosphate. ATP + 5-Fluorodeoxyuridine diphosphate <=> ADP + 5-Fluorodeoxyuridine triphosphate (R11895, EC 2.7.4.6). Catalysed by nucleoside-diphosphate kinase: NME7 (104389306), 104393202, 104393203.
- 5-Fluorodeoxyuridine triphosphate => 5-Fluorodeoxyuridine monophosphate. 5-Fluorodeoxyuridine triphosphate + H2O <=> 5-Fluorodeoxyuridine monophosphate + Diphosphate (R11896, EC 3.6.1.23). Catalysed by dUTP diphosphatase: DUT (104385928).
- 5-Fluorodeoxyuridine monophosphate => 5-Fluorodeoxyuridine diphosphate. ATP + 5-Fluorodeoxyuridine monophosphate <=> ADP + 5-Fluorodeoxyuridine diphosphate (R11892, EC 2.7.4.14). Catalysed by UMP-CMP kinase: CMPK1.
- 5-Fluorouridine diphosphate => 5-Fluorouridine triphosphate. ATP + 5-Fluorouridine diphosphate <=> ADP + 5-Fluorouridine triphosphate (R11894, EC 2.7.4.6). Catalysed by nucleoside-diphosphate kinase: NME7, 104393202, 104393203.
- Floxuridine (USP/INN) => 5-Fluorodeoxyuridine monophosphate. 5-Fluorodeoxyuridine + ATP <=> 5-Fluorodeoxyuridine monophosphate + ADP (R08233, EC 2.7.1.21). Catalysed by thymidine kinase: TK2 (104396343), 104398515, 104398556.
- Fluorouracil (JP19/USP/INN) => 5-Fluorouridine monophosphate. 5-FU + 5-Phospho-alpha-D-ribose 1-diphosphate <=> 5-Fluorouridine monophosphate + Diphosphate (R08231, EC 2.4.2.10). Catalysed by uridine monophosphate synthetase: UMPS (104387448).
- Mercaptopurine (INN) => 6-Thiourate. 6-Mercaptopurine + 2 H2O + 2 Oxygen <=> 6-Thiourate + 2 Hydrogen peroxide (R08235, EC 1.17.3.2). Catalysed by xanthine dehydrogenase/oxidase: XDH (104386215).
- Mercaptopurine (INN) => 6-Methylmercaptopurine. 6-Mercaptopurine + S-Adenosyl-L-methionine <=> 6-Methylmercaptopurine + S-Adenosyl-L-homocysteine (R08236, EC 2.1.1.67). Catalysed by thiopurine S-methyltransferase: TPMT (104392860).
- 6-Methylmercaptopurine => 6-Methylthiopurine 5'-monophosphate ribonucleotide. 6-Methylmercaptopurine + 5-Phospho-alpha-D-ribose 1-diphosphate <=> 6-Methylthiopurine 5'-monophosphate ribonucleotide + Diphosphate (R08238, EC 2.4.2.8). Catalysed by hypoxanthine phosphoribosyltransferase: HPRT1 (104390538), 104396349.
- Mercaptopurine (INN) => 6-Thioinosine-5'-monophosphate. 6-Mercaptopurine + 5-Phospho-alpha-D-ribose 1-diphosphate <=> 6-Thioinosine-5'-monophosphate + Diphosphate (R08237, EC 2.4.2.8). Catalysed by hypoxanthine phosphoribosyltransferase: HPRT1, 104396349.
- 6-Thioinosine-5'-monophosphate => 6-Methylthiopurine 5'-monophosphate ribonucleotide. 6-Thioinosine-5'-monophosphate + S-Adenosyl-L-methionine <=> 6-Methylthiopurine 5'-monophosphate ribonucleotide + S-Adenosyl-L-homocysteine (R08239, EC 2.1.1.67). Catalysed by thiopurine S-methyltransferase: TPMT.
- 6-Thioinosine-5'-monophosphate => 6-Thioxanthine 5'-monophosphate. 6-Thioinosine-5'-monophosphate + NAD+ + H2O <=> 6-Thioxanthine 5'-monophosphate + NADH + H+ (R08240, EC 1.1.1.205). Catalysed by IMP dehydrogenase: IMPDH2 (104388197).
- 6-Thioxanthine 5'-monophosphate => 6-Thioguanosine monophosphate. 6-Thioxanthine 5'-monophosphate + ATP + L-Glutamine + H2O <=> 6-Thioguanosine monophosphate + AMP + Diphosphate + L-Glutamate (R08244, EC 6.3.5.2). Catalysed by GMP synthase (glutamine-hydrolysing): GMPS (104387051).
- 6-Thioguanosine monophosphate => 6-Methylthioguanosine monophosphate. 6-Thioguanosine monophosphate + S-Adenosyl-L-methionine <=> 6-Methylthioguanosine monophosphate + S-Adenosyl-L-homocysteine (R08246, EC 2.1.1.67). Catalysed by thiopurine S-methyltransferase: TPMT.
- 6-Mercaptopurine ribonucleoside triphosphate => 6-Thioinosine-5'-monophosphate. 6-Mercaptopurine ribonucleoside triphosphate + H2O <=> 6-Thioinosine-5'-monophosphate + Diphosphate (R08243, EC 3.6.1.66). Catalysed by XTP/dITP diphosphohydrolase: ITPA (104390712).
- Tioguanine (INN) => 6-Thioguanosine monophosphate. Thioguanine + 5-Phospho-alpha-D-ribose 1-diphosphate <=> 6-Thioguanosine monophosphate + Diphosphate (R08245, EC 2.4.2.8). Catalysed by hypoxanthine phosphoribosyltransferase: HPRT1, 104396349.
- Isoniazid (JP19/USP/INN) => N-Acetylisoniazid. Acetyl-CoA + Isoniazid <=> CoA + N-Acetylisoniazid (R08248, EC 2.3.1.5). Catalysed by arylamine N-acetyltransferase: 104396361, 104396362, 104396363.
- N-Acetylisoniazid => Isonicotinic acid + Acetylhydrazine. N-Acetylisoniazid + H2O <=> Acetylhydrazine + Isonicotinic acid (R08249, EC 3.1.1.1). Catalysed by carboxylesterase 1: CES4A.
- Acetylhydrazine => N,N'-Diacetylhydrazine. Acetyl-CoA + Acetylhydrazine <=> CoA + N,N'-Diacetylhydrazine (R08250, EC 2.3.1.5). Catalysed by arylamine N-acetyltransferase: 104396361, 104396362, 104396363.
- Hydrazine => Acetylhydrazine. Acetyl-CoA + Hydrazine <=> CoA + Acetylhydrazine (R11902, EC 2.3.1.5). Catalysed by arylamine N-acetyltransferase: 104396361, 104396362, 104396363.
- Hepatotoxins => R-S-Glutathione. Hepatotoxins + Glutathione <=> R-S-Glutathione (R11905, EC 2.5.1.18). Catalysed by glutathione S-transferase: 104390087, 104390088, 104390089, 104390090, MGST3 (104392903), MGST1 (104393443), 104395115, 104395167, 104397887, MGST2 (104398774).
- Isoniazid (JP19/USP/INN) => Hydrazine + Isonicotinic acid. Isoniazid + H2O <=> Isonicotinic acid + Hydrazine (R08251, EC 3.1.1.1). Catalysed by carboxylesterase 1: CES4A.
- Irinotecan (INN) => SN-38. Irinotecan + H2O <=> SN-38 + 1,4'-Bipiperidine-1'-carboxylic acid (R08255, EC 3.1.1.1). Catalysed by carboxylesterase 1: CES4A; carboxylesterase 2: 104396339.
- SN-38 => SN38 glucuronide. SN-38 + UDP-glucuronate <=> SN38 glucuronide + UDP (R08259, EC 2.4.1.17). Catalysed by glucuronosyltransferase: 104396085, 104396100, 104396106, 104396140, 104398804.
- SN38 glucuronide => SN-38. SN38 glucuronide + H2O <=> SN-38 + D-Glucuronate (R08260, EC 3.2.1.31). Catalysed by beta-glucuronidase: GUSB (104384911).
- NPC => SN-38. NPC + H2O <=> SN-38 + 4-Amino-1-piperidinecarboxylic acid (R08258, EC 3.1.1.1). Catalysed by carboxylesterase 1: CES4A; carboxylesterase 2: 104396339.
- Isoniazid (JP19/USP/INN) => Isonicotinoyl radical. Isoniazid + Hydrogen peroxide <=> Isonicotinoyl radical + Diimine + 2 H2O (R11906, EC 1.11.2.2). Catalysed by myeloperoxidase: 104391004, MPO (104391006).

## Compounds on the reference map, across all species
NAD+; NADP+; R-S-Glutathione; 6-Mercaptopurine; 5-Fluorodeoxyuridine monophosphate; 6-Thioinosine-5'-monophosphate; Hydrazine; Fluoroacetate; Azathioprine; Isoniazid; Isonicotinic acid; Acetylhydrazine; N-Acetylisoniazid; Thioguanine; 5-FU; SN-38; SN38 glucuronide; 5-Fluorodeoxyuridine; Capecitabine; Tegafur; 5'-Deoxy-5-fluorouridine; Carmofur; APC; NPC; 6-Thiourate; 6-Methylmercaptopurine; 6-Methylthiopurine 5'-monophosphate ribonucleotide; 6-Mercaptopurine ribonucleoside 5'-diphosphate; 6-Mercaptopurine ribonucleoside triphosphate; 6-Thioxanthine 5'-monophosphate; 6-Thioguanosine monophosphate; 6-Methylthioguanosine monophosphate; 1-Methyl-4-nitroimidazole; N,N'-Diacetylhydrazine; Isonicotinylglycine; Isoniazid pyruvate; Isoniazid alpha-ketoglutaric acid; 5,6-Dihydro-5-fluorouracil; alpha-Fluoro-beta-ureidopropionic acid; alpha-Fluoro-beta-alanine; 5-Fluorouridine; 5-Fluorouridine monophosphate; 5'-Deoxy-5-fluorocytidine; Irinotecan; 5-Fluorouridine diphosphate; 5-Fluorouridine triphosphate; 5-Fluorodeoxyuridine diphosphate; 5-Fluorodeoxyuridine triphosphate; Isonicotinoyl radical; Hepatotoxins; Isonicotinoyl-NAD adduct; Isonicotinoyl-NADP adduct
